A KEGG organism pathway
Organism: Mycolicibacterium celeriflavum (Prokaryotes > Bacteria > Actinomycetota > Mycolicibacterium)
The steps and any description are KEGG's general ones. This genome's genes are matched to them by orthology.
Only part of this genome's gene assignments is listed here.

Genes
secA2 (MCEL_08370): protein translocase subunit SecA 2 [K03070; EC 7.4.2.8]
secA1 (MCEL_20040): protein translocase subunit SecA 1 [K03070; EC 7.4.2.8]
MCEL_12410: preprotein translocase subunit SecD [K03072]
secE (MCEL_23800): preprotein translocase subunit SecE [K03073]
secF (MCEL_12400): preprotein translocase subunit SecF [K03074]
secG (MCEL_11310): preprotein translocase subunit SecG [K03075]
secY (MCEL_22750): preprotein translocase subunit SecY [K03076]
ffh (MCEL_15980): signal recognition particle protein [K03106; EC 3.6.5.4]
ftsY (MCEL_16020): fused signal recognition particle receptor [K03110]
tatA (MCEL_05340): sec-independent protein translocase protein TatA [K03116]
tatB (MCEL_45410): sec-independent protein translocase protein TatB [K03117]
tatC (MCEL_05350): sec-independent protein translocase protein TatC [K03118]
yajC (MCEL_12420): preprotein translocase subunit YajC [K03210]
MCEL_32260: YidC/Oxa1 family membrane protein insertase [K03217]

This pathway is Bacterial secretion system - Mycolicibacterium celeriflavum.
KEGG pathway mcee03070
Class: Environmental Information Processing > Membrane transport
